Organism: Aureitalea marina. Proteins placed by automatic annotation (unreviewed entries).

Sub-pathway: quinolinate from L-kynurenine
Step 1 of 3: kynurenine 3-monooxygenase (EC 1.14.13.9). Genes: kmo (BST85_01665, A0A2S7KMF8)
  L-kynurenine + NADPH + O2 + H(+) = 3-hydroxy-L-kynurenine + NADP(+) + H2O [RHEA:20545]
Step 3 of 3: 3-hydroxyanthranilate 3,4-dioxygenase (EC 1.13.11.6). Genes: nbaC (BST85_10935, A0A2S7KRT7)
  3-hydroxyanthranilate + O2 = (2Z,4Z)-2-amino-3-carboxymuconate 6-semialdehyde [RHEA:17953]

Sub-pathway: nicotinate D-ribonucleotide from quinolinate
Step 1 of 1: nicotinate-nucleotide diphosphorylase (carboxylating) (EC 2.4.2.19). Genes: BST85_06310 (A0A2S7KPJ4)
  nicotinate beta-D-ribonucleotide + CO2 + diphosphate = quinolinate + 5-phospho-alpha-D-ribose 1-diphosphate + 2 H(+) [RHEA:12733]

Sub-pathway: deamido-NAD(+) from nicotinate D-ribonucleotide
Step 1 of 1: nicotinate-nucleotide adenylyltransferase (EC 2.7.7.18). Genes: nadD (BST85_10815, A0A2S7KRR8)
  nicotinate beta-D-ribonucleotide + ATP + H(+) = deamido-NAD(+) + diphosphate [RHEA:22860]

Sub-pathway: NAD(+) from deamido-NAD(+) (ammonia route)
Step 1 of 1: NAD(+) synthase (EC 6.3.1.5). Genes: BST85_01210 (A0A2S7KM42)
  deamido-NAD(+) + NH4(+) + ATP = AMP + diphosphate + NAD(+) + H(+) [RHEA:21188]

Pathway: NAD(+) biosynthesis (cofactor biosynthesis) in Aureitalea marina.
